Aliivibrio_sp__A20_bc64__testmultiplegenomes_RAST_fbamodel_SEED_model (TheMEMOLab/SalmonMicrobialGenomeAtlas_SMGA): Methane metabolism
Organism: Aliivibrio sp.
7 reactions and 9 genes.
The model file names no subsystems; reactions are grouped by the subsystem or pathway that their identifiers have in BiGG, VMH, KEGG or MetaCyc, so a group may be only a fragment of its pathway.

- Coenzyme F420 + H2 ⇌ Reduced coenzyme F420 in the cytosol_0. Hydrogen Coenzyme F420 oxidoreductase (EC 1.12.98.1), encoded by Aliivibrio_sp._A20_bc64__testmultiplegenomes.RAST.CDS.2108.
- ATP + D-fructose-6-phosphate → ADP + H+ + D-fructose-1,6-bisphosphate in the cytosol_0. ATP:D-fructose-6-phosphate 1-phosphotransferase (EC 2.7.1.11), encoded by Aliivibrio_sp._A20_bc64__testmultiplegenomes.RAST.CDS.956.
- H2O + D-fructose-1,6-bisphosphate → Phosphate + D-fructose-6-phosphate in the cytosol_0. D-Fructose-1,6-bisphosphate 1-phosphohydrolase (EC 3.1.3.11), encoded by Aliivibrio_sp._A20_bc64__testmultiplegenomes.RAST.CDS.475 or Aliivibrio_sp._A20_bc64__testmultiplegenomes.RAST.CDS.527.
- D-fructose-1,6-bisphosphate ⇌ Glycerone-phosphate + Glyceraldehyde3-phosphate in the cytosol_0. D fructose 1 6 bisphosphate D glyceraldehyde 3 phosphate lyase glycerone phosphate forming (EC 4.1.2.13), encoded by Aliivibrio_sp._A20_bc64__testmultiplegenomes.RAST.CDS.1177.
- NAD + S-(Hydroxymethyl)glutathione ⇌ NADH + H+ + S-Formylglutathione in the cytosol_0. S-(hydroxymethyl)glutathione dehydrogenase (EC 1.-.-.-, 1.1.1.284), encoded by Aliivibrio_sp._A20_bc64__testmultiplegenomes.RAST.CDS.91 or Aliivibrio_sp._A20_bc64__testmultiplegenomes.RAST.CDS.87.
- H2O + S-Formylglutathione ⇌ GSH + Formate + H+ in the cytosol_0. S-Formylglutathione hydrolase (EC 3.1.2.12), encoded by Aliivibrio_sp._A20_bc64__testmultiplegenomes.RAST.CDS.92.
- GSH + Formaldehyde ⇌ S-(Hydroxymethyl)glutathione in the cytosol_0. S-(hydroxymethyl)glutathione synthase (EC 4.4.1.22), encoded by Aliivibrio_sp._A20_bc64__testmultiplegenomes.RAST.CDS.2772.